# DNA replication - Corynebacterium suedekumii
KEGG pathway csue03030
Organism: Corynebacterium suedekumii (Prokaryotes > Bacteria > Actinomycetota > Corynebacterium)
Projected from a reference pathway through KEGG orthologs, so not all of it need apply to this organism.
Only part of this genome's gene assignments is listed here.
Class: Genetic Information Processing > Replication and repair

Genes
  ligA (QP029_09900): NAD-dependent DNA ligase LigA [K01972; EC 6.5.1.2]
  dnaG (QP029_13800): DNA primase [K02316; EC 2.7.7.101]
  polA (QP029_10340): DNA polymerase I [K02335; EC 2.7.7.7]
  dnaE (QP029_12980): DNA polymerase III subunit alpha [K02337; EC 2.7.7.7]
  dnaN (QP029_03920): DNA polymerase III subunit beta [K02338; EC 2.7.7.7]
  holA (QP029_00105): DNA polymerase III subunit delta [K02340; EC 2.7.7.7]
  QP029_05195: DNA polymerase III subunit delta' [K02341; EC 2.7.7.7]
  QP029_04915: exonuclease domain-containing protein [K02342; EC 2.7.7.7]
  QP029_09880: 3'-5' exonuclease [K02342; EC 2.7.7.7]
  QP029_10145: exonuclease domain-containing protein [K02342; EC 2.7.7.7]
  QP029_12905: 3'-5' exonuclease [K02342; EC 2.7.7.7]
  QP029_04875: DNA polymerase III subunit gamma and tau [K02343; EC 2.7.7.7]
  ssb (QP029_00745): single-stranded DNA-binding protein [K03111]
  QP029_03555: single-stranded DNA-binding protein [K03111]
